Cysteine Metabolism in Alkalispirochaeta alkalica DSM 8900
Subsystem of EMBL GEMs Alkalispirochaeta alkalica DSM 8900, a genome-scale metabolic model of Alkalispirochaeta alkalica DSM 8900. It holds 8 reactions and 12 genes.
The model file names no subsystems; reactions are grouped by the subsystem or pathway that their identifiers have in BiGG, VMH, KEGG or MetaCyc, so a group may be only a fragment of its pathway.

1. Alanyl aminopeptidase (cys-gly), EC 3.4.13.18
   Cys-Gly + H2O => L-Cysteine + Glycine  (cytosol)
   Genes: WP_018527780.1

2. Sulfate adenyltransferase, EC 2.7.7.4
   ATP + GTP + H2O + Sulfate => Adenosine 5'-phosphosulfate + GDP + Phosphate + Diphosphate  (cytosol)
   Genes: WP_018527806.1 or (WP_018527075.1 and WP_018527076.1)

3. Adenylyl-sulfate kinase, EC 2.7.1.25
   Adenosine 5'-phosphosulfate + ATP => ADP + H+ + 3'-Phosphoadenylyl sulfate  (cytosol)
   Genes: WP_018527689.1 or (WP_018527075.1 and WP_018527076.1)

4. Phosphoadenylyl-sulfate reductase (thioredoxin), EC 1.8.4.8
   3'-Phosphoadenylyl sulfate + Reduced thioredoxin => 2 H+ + Adenosine 3',5'-bisphosphate + Sulfite + Oxidized thioredoxin  (cytosol)
   Genes: WP_018525754.1

5. 3',5'-bisphosphate nucleotidase, EC 3.1.3.7
   H2O + Adenosine 3',5'-bisphosphate => AMP + Phosphate  (cytosol)
   Genes: WP_018527074.1 or WP_018527358.1

6. Serine O-acetyltransferase, EC 2.3.1.30
   Acetyl-CoA + L-Serine <=> O-Acetyl-L-serine + Coenzyme A  (cytosol)
   Genes: WP_018526282.1

7. Cysteine synthase, EC 2.5.1.65
   O-Acetyl-L-serine + Hydrogen sulfide => Acetate + L-Cysteine + H+  (cytosol)
   Genes: WP_018526802.1 or WP_040587990.1

8. O-acetyl-L-serine sulfhydrylase, EC 2.5.1.47
   O-Acetyl-L-serine + Thiosulfate => Acetate + S-Sulfo-L-cysteine  (cytosol)
   Genes: WP_018525950.1

Genes: WP_018527689.1, WP_018527075.1, WP_018527076.1, WP_018527780.1, WP_018527074.1, WP_018527358.1, WP_018526802.1, WP_040587990.1, WP_018525754.1, WP_018527806.1, WP_018526282.1, WP_018525950.1